UDP-alpha-D-glucuronate biosynthesis in Helicobacter jaachi

Class: Nucleotide-sugar biosynthesis. Proteins placed by automatic annotation (unreviewed entries).

Sub-pathway: UDP-alpha-D-glucuronate from UDP-alpha-D-glucose
Step 1 of 1: UDP-glucose 6-dehydrogenase (EC 1.1.1.22). Genes: LS71_001180 (A0A4U8TC63)
  UDP-alpha-D-glucose + 2 NAD(+) + H2O = UDP-alpha-D-glucuronate + 2 NADH + 3 H(+) [RHEA:23596]
